Prephenate biosynthesis in Leucosporidium creatinivorum

Class: Metabolic intermediate biosynthesis. Proteins placed by automatic annotation (unreviewed entries).

Sub-pathway: prephenate from chorismate
Step 1 of 1: chorismate mutase (EC 5.4.99.5). Genes: BCR35DRAFT_303325 (A0A1Y2FL30)
  chorismate = prephenate [RHEA:13897]
